DNA replication in Flavobacterium franklandianum

Class: Genetic information processing. Proteins placed by automatic annotation (unreviewed entries).

Member: ribonucleoside-diphosphate reductase (EC 1.17.4.1). Genes: FNW17_02445 (A0A553CU65)
  a 2'-deoxyribonucleoside 5'-diphosphate + [thioredoxin]-disulfide + H2O = a ribonucleoside 5'-diphosphate + [thioredoxin]-dithiol [RHEA:23252]
Other members. Genes: FNW17_02450 (A0A553CU68)
